RNA processing > pre-mRNA splicing > U2-type-intron-specific major spliceosome > U5 small nuclear ribonucleoprotein particle (snRNP) > protein factor (PRPF8/SUS2)
Selaginella moellendorffii, MapMan bin assignment (PLAZA 5.0)

Identifier: 16.2.1.4.4
Parent bin: RNA processing > pre-mRNA splicing > U2-type-intron-specific major spliceosome > U5 small nuclear ribonucleoprotein particle (snRNP)

Genes assigned to this bin (1):
- SMO145G0262
